L-homocysteine biosynthesis in Allobrachymonas denitrificans DSM 15123

Class: Amino-acid biosynthesis. Proteins placed by automatic annotation (unreviewed entries).

Sub-pathway: L-homocysteine from S-adenosyl-L-homocysteine
Step 1 of 1: adenosylhomocysteinase (EC 3.13.2.1). Genes: ahcY (SAMN02745977_01329, A0A1H8GU89)
  S-adenosyl-L-homocysteine + H2O = L-homocysteine + adenosine [RHEA:21708]
